# Starch and sucrose metabolism - Otariodibacter oris
KEGG pathway ooi00500
Organism: Otariodibacter oris (Prokaryotes > Bacteria > other Gammaproteobacteria > Otariodibacter)
Projected from a reference pathway through KEGG orthologs, so not all of it need apply to this organism.
Class: Metabolism > Carbohydrate metabolism

Glycogen biosynthesis, glucose-1P => glycogen/starch (module M00854, complete in this genome):
1) D-Glucose 1-phosphate => UDP-glucose. UTP + D-Glucose 1-phosphate <=> Diphosphate + UDP-glucose (R00289, EC 2.7.7.9). Catalysed by UTP--glucose-1-phosphate uridylyltransferase: A6A10_05785.
2) UDP-glucose => Amylose. Reaction R00292. No gene is listed for this step.
3) From the substrate of step 1: D-Glucose 1-phosphate => ADP-glucose. ATP + D-Glucose 1-phosphate <=> Diphosphate + ADP-glucose (R00948, EC 2.7.7.27). Catalysed by glucose-1-phosphate adenylyltransferase: A6A10_05315.
4) ADP-glucose => Amylose. ADP-glucose + Amylose <=> ADP + Amylose (R02421, EC 2.4.1.21). Catalysed by starch synthase: A6A10_05320.
5) Amylose <=> Starch (R02110, EC 2.4.1.18). Catalysed by 1,4-alpha-glucan branching enzyme: A6A10_05305.

Further reactions:
Starch => D-Glucose 1-phosphate. Starch + Orthophosphate <=> Amylose + D-Glucose 1-phosphate (R02111, EC 2.4.1.1). Catalysed by glycogen phosphorylase: A6A10_01500, A6A10_04645; 4-alpha-glucanotransferase: A6A10_06965; glycogen debranching enzyme: A6A10_05310.
D-Glucose 6-phosphate <=> D-Fructose 6-phosphate (R00771, EC 5.3.1.9). Catalysed by glucose-6-phosphate isomerase: A6A10_01610.
alpha,alpha-Trehalose => alpha,alpha'-Trehalose 6-phosphate. alpha,alpha-Trehalose + Protein N(pi)-phospho-L-histidine <=> alpha,alpha'-Trehalose 6-phosphate + Protein histidine (R02780, EC 2.7.1.201). Catalysed by sugar PTS system EIIA component: A6A10_01305.
Starch <=> Dextrin + Maltose (R02112, EC 3.2.1.1). Catalysed by alpha-amylase: malS (A6A10_06930).
Maltose => Maltose 6'-phosphate. Protein N(pi)-phospho-L-histidine + Maltose <=> Protein histidine + Maltose 6'-phosphate (R04111, EC 2.7.1.208). Catalysed by sugar PTS system EIIA component: A6A10_01305.
Maltose => D-Glucose + Amylose. Amylose + n D-Glucose <=> n Maltose (R05196, EC 2.4.1.25). Catalysed by 4-alpha-glucanotransferase: A6A10_06965.
Maltodextrin => Maltose. Maltodextrin + H2O <=> Maltose (R11262, EC 3.2.1.1). Catalysed by alpha-amylase: malS.

Modules complete in this genome:
Glycogen biosynthesis, glucose-1P => glycogen/starch (M00854)
